MapMan bin: Nucleotide metabolism > pyrimidines > catabolism > beta-ureidopropionase (PYD3)
Species: Oryza alta
Database: MapMan bin assignment (PLAZA 5.0)
Identifier: 6.2.4.5
Parent bin: Nucleotide metabolism > pyrimidines > catabolism

Genes assigned to this bin (2):
- GWHGAZTO043843
- GWHGAZTO091413
